Organism: Physcomitrium patens
Source: MapMan bin assignment (PLAZA 5.0)

Genes assigned to this bin (1):
- LOC112282947 (uncharacterized LOC112282947)

MapMan bin: RNA processing > RNA surveillance > exosome complex > associated co-factor activities > SUPERKILLER (SKI) regulation complex > associated EXO9 interaction GTPase (SKI7)
Identifier: 16.4.1.2.6.4
Parent bin: RNA processing > RNA surveillance > exosome complex > associated co-factor activities > SUPERKILLER (SKI) regulation complex
